LPS lipid A biosynthesis in Grimontia marina

Class: Bacterial outer membrane biogenesis. Proteins placed by automatic annotation (unreviewed entries).

Member: UDP-N-acetylglucosamine diphosphorylase (EC 2.7.7.23); glucosamine-1-phosphate N-acetyltransferase (EC 2.3.1.157). Genes: glmU (GMA8713_03295, A0A128FDM6)
  N-acetyl-alpha-D-glucosamine 1-phosphate + UTP + H(+) = UDP-N-acetyl-alpha-D-glucosamine + diphosphate [RHEA:13509]
  alpha-D-glucosamine 1-phosphate + acetyl-CoA = N-acetyl-alpha-D-glucosamine 1-phosphate + CoA + H(+) [RHEA:13725]
Member: UDP-3-O-(3-hydroxymyristoyl)glucosamine N-acyltransferase (EC 2.3.1.191). Genes: lpxD (GMA8713_00399, A0A128ETM4)
  a UDP-3-O-[(3R)-3-hydroxyacyl]-alpha-D-glucosamine + a (3R)-hydroxyacyl-[ACP] = a UDP-2-N,3-O-bis[(3R)-3-hydroxyacyl]-alpha-D-glucosamine + holo-[ACP] + H(+) [RHEA:53836]
Member: lipid-A-disaccharide synthase (EC 2.4.1.182). Genes: lpxB (GMA8713_00396, A0A128EUU8)
  a lipid X + a UDP-2-N,3-O-bis[(3R)-3-hydroxyacyl]-alpha-D-glucosamine = a lipid A disaccharide + UDP + H(+) [RHEA:67828]
